Organism: Quercus suber
Source: CorkoakCyc enzyme list, placed on PMN pathways by enzyme name (computationally predicted pathway/genome database)

Reactions in order:
1. prenyl diphosphate + an adenosine37 in tRNA => N6-(3-methylbut-2-en-1-yl)-adenosine37 in tRNA + diphosphate (EC 2.5.1.75)
   enzyme: tRNA dimethylallyltransferase, encoded by LOC111992183, LOC112021492, LOC111983693
2. N6-(3-methylbut-2-en-1-yl)-adenosine37 in tRNA + dioxygen + a reduced two electron carrier => cis-hydroxy-prenyl-tRNA + H2O + an oxidized electron carrier
   no enzyme is linked to this step in the database
3. cis-hydroxy-prenyl-tRNA => cis-zeatin riboside monophosphate
   no enzyme is linked to this step in the database
4. cis-zeatin riboside monophosphate + H2O => cis-zeatin riboside + phosphate
   no enzyme is linked to this step in the database
5. cis-zeatin riboside + H2O => D-ribofuranose + cis-zeatin
   no enzyme is linked to this step in the database

Genes (3): LOC111992183, LOC112021492, LOC111983693

Pathway name: cis-zeatin biosynthesis

Identifier: PWY-2781
Synonyms: cis-cytokinins biosynthesis; tRNA-dependent cytokinin biosynthesis
Pathway class: Cytokinin Biosynthesis
Linked pathways: cis-zeatin -> cytokinin-O-glucosides biosynthesis; prenyl diphosphate -> mevalonate pathway I
Evidence in the reference record: experimental
References: PMID 14726522, 11999372

Summary (from the reference record of this pathway):
General Information: cytokinins have profound physiological roles in plants, e.g. promotion of cell division, release of lateral buds from apical dominance, and delay of senescence. The biological activity of cytokinins have long been studied. However, the uncertainty persists as to how different classes of cytokinins play different roles in plant development. The main form of cytokinin in plant cytoplasmic prenylated-tRNAs is cis-zeatin. Although cis-zeatins can sometimes be found in plants in the tRNA-free form [PMID 12228609], and even be the predominant form of cytokinins in the species Cicer arietinum [PMID 9701607], the physiological relevance of cis-hydroxylated cytokinins remains unclear. Indeed, in plants, it has been shown that cis-cytokinins have only low activity. The most biologically-relevant cytokinins have a trans-hydroxylated N6 side-chain. With the uncovered existence of a zeatin cis-trans isomerase [PMID 12231873] came the postulate that cis-type cytokinins could contribute to the synthesis of trans-type cytokinins. This possibility is however thought to be improbable [PMID 14726522]. In Arabidopsis thaliana the trans-type cytokinins are synthesized in plastids from DMAPP precursors originating from the plastidic methylerythritol (MEP) pathway (see trans-zeatin biosynthesis), conversely the cis-type cytokinins are synthesized through prenylation of tRNA molecules in the cytosol using DMAPP precursors originating from the cytosolic mevalonate (MVA) pathway. Key Notes on the Enzymes: so far only one enzyme has been characterized for the tRNA-dependent cytokinin biosynthesis in Arabidopsis. The tRNA isopentenyltransferase activity of the enzyme encoded by IPT2 was demonstrated by heterologous expression of the gene in yeast [PMID 11999372]. To date no enzyme able to catalyze the stereo-specific hydroxylation of the isoprene side chain has been found and it is not known whether this hydroxylation step occurs after pentenylation of the tRNA adenine using DMAPP as a substrate or whether an hydroxylated analogue of DMAPP could give cis-zeatin-tRNA directly [PMID 11999372].
